Organism: Talaromyces stipitatus ATCC 10500. Proteins placed by automatic annotation (unreviewed entries).

Member: very-long-chain (3R)-3-hydroxyacyl-CoA dehydratase (EC 4.2.1.134). Genes: TSTA_044690 (B8ML88)
  a very-long-chain (3R)-3-hydroxyacyl-CoA = a very-long-chain (2E)-enoyl-CoA + H2O [RHEA:45812]
Member: very-long-chain 3-oxoacyl-CoA reductase (EC 1.1.1.330). Genes: TSTA_038920 (B8M3U4)
  a very-long-chain (3R)-3-hydroxyacyl-CoA + NADP(+) = a very-long-chain 3-oxoacyl-CoA + NADPH + H(+) [RHEA:48680]

Pathway: fatty acid biosynthesis (lipid metabolism) in Talaromyces stipitatus ATCC 10500.
